Fatty acid biosynthesis in Pontibacter virosus

Class: Lipid metabolism. Proteins placed by automatic annotation (unreviewed entries).

Member: beta-ketoacyl-[acyl-carrier-protein] synthase III (EC 2.3.1.180). Genes: fabH (C8E01_10813, A0A2U1AUP7), fabH (C8E01_106182, A0A2U1AWQ0)
  malonyl-[ACP] + acetyl-CoA + H(+) = 3-oxobutanoyl-[ACP] + CO2 + CoA [RHEA:12080]
Member: 3-oxoacyl-[acyl-carrier-protein] reductase (EC 1.1.1.100). Genes: C8E01_102124 (A0A2U1B2S1)
  a (3R)-hydroxyacyl-[ACP] + NADP(+) = a 3-oxoacyl-[ACP] + NADPH + H(+) [RHEA:17397]
Member: beta-ketoacyl-[acyl-carrier-protein] synthase I (EC 2.3.1.41); beta-ketoacyl-[acyl-carrier-protein] synthase II (EC 2.3.1.179). Genes: C8E01_104131 (A0A2U1AZA0)
  a fatty acyl-[ACP] + malonyl-[ACP] + H(+) = a 3-oxoacyl-[ACP] + holo-[ACP] + CO2 [RHEA:22836]
  (9Z)-hexadecenoyl-[ACP] + malonyl-[ACP] + H(+) = 3-oxo-(11Z)-octadecenoyl-[ACP] + holo-[ACP] + CO2 [RHEA:55040]
Other members. Genes: C8E01_1089 (A0A2U1AUL2), acpP (C8E01_104132, A0A2U1AZK1)
